Enzyme classification > EC_3 hydrolases > EC_3.2 glycosylase
Ananas comosus, MapMan bin assignment (PLAZA 5.0)

Identifier: 50.3.2
Parent bin: Enzyme classification > EC_3 hydrolases

Genes assigned to this bin (129):
Aco000465 Aco000517 Aco000756 Aco000757 Aco000758 Aco000760 Aco001630 Aco001858 Aco001939 Aco002117 Aco002383 Aco002385 Aco002461 Aco002515 Aco002643 Aco003167 Aco003169 Aco003433 Aco003573 Aco003814 Aco003875 Aco004175 Aco004667 Aco005692 Aco005804
Aco005812 Aco006090 Aco006340 Aco007661 Aco007662 Aco008411 Aco008472 Aco009092 Aco009356 Aco009723 Aco009745 Aco011368 Aco011826 Aco011961 Aco012402 Aco012764 Aco013009 Aco013168 Aco014272 Aco015070 Aco015347 Aco015507 Aco015629 Aco015631 Aco015648
Aco016100 Aco016243 Aco016356 Aco016546 Aco016725 Aco017074 Aco017267 Aco018504 Aco018765 Aco021018 Aco021464 Aco021940 Aco022314 Aco022585 Aco022841 Aco023319 Aco023576 Aco023691 Aco024341 Aco024522 Aco025315 Aco025912 Aco026202 Aco027096 Aco027461
Aco027620 Aco027697 Aco027698 Aco028059 Aco028890 Aco028892 Aco029493 Aco029502 Aco029665 Aco029843 Aco030025 Aco030335 Aco031167 LOC109704648 LOC109705304 LOC109707721 LOC109708448 LOC109708624 LOC109709321 LOC109709436 LOC109709657 LOC109709910 LOC109710225 LOC109710365 LOC109710802
LOC109710837 LOC109711566 LOC109712082 LOC109712843 LOC109713207 LOC109713220 LOC109713651 LOC109713975 LOC109714103 LOC109715097 LOC109716000 LOC109716151 LOC109717814 LOC109717910 LOC109717969 LOC109718537 LOC109719098 LOC109720210 LOC109720316 LOC109720795 LOC109721315 LOC109721592 LOC109721624 LOC109721884 LOC109723931
LOC109724390 LOC109724444 LOC109727211 LOC109728393
